Guyparkeria halophila ATCC 49870
================================

Carbohydrate-active enzymes of this genome, by CAZy family (locus or protein name [GenBank protein]).
Taxonomy ID: 47960
Lineage: cellular organisms; Bacteria; Pseudomonadati; Pseudomonadota; Gammaproteobacteria; Chromatiales; Thioalkalibacteraceae; Guyparkeria
Glycoside Hydrolases (GH) in 15 proteins; GlycosylTransferases (GT) in 22 proteins; Carbohydrate Esterases (CE) in 1 proteins; Carbohydrate-Binding Modules (CBM) in 5 proteins

GH3 (1): SR882_09085 (NagZ) [WQH15907.1]
GH23 (5): SR882_03930 [WQH17061.1]; SR882_08590 (MltF) [WQH15813.1]; SR882_10385 [WQH16157.1]; SR882_05250 (MltF) [WQH17313.1]; SR882_03150 [WQH16915.1]
GH23+CBM50+CBM50 (1): SR882_04200 [WQH17113.1]
GH57 (1): SR882_06960 [WQH15505.1]
GH73 (1): SR882_04130 (FlgJ) [WQH17099.1]
GH77 (1): SR882_06955 (MalQ) [WQH15504.1]
GH100 (1): SR882_01850 [WQH16667.1]
GH103 (1): SR882_02560 (MltB) [WQH16802.1]
GHnc (2): SR882_02565 [WQH16803.1]; SR882_04175 (MltG) [WQH17108.1]
GT2 (4): SR882_05990 [WQH15321.1]; SR882_10975 [WQH16268.1]; SR882_07150 [WQH15541.1]; SR882_09915 [WQH16066.1]
GT4 (8): SR882_10970 [WQH16267.1]; SR882_05595 [WQH17379.1]; SR882_01385 [WQH16580.1]; SR882_05585 [WQH17377.1]; SR882_11145 [WQH16293.1]; SR882_03905 [WQH17058.1]; SR882_01955 [WQH16688.1]; SR882_01855 [WQH16668.1]
GT5 (1): SR882_06975 (GlgA) [WQH17430.1]
GT19 (1): SR882_09215 (LpxB) [WQH15933.1]
GT28 (1): SR882_09380 (MurG) [WQH15965.1]
GT30 (1): SR882_11125 [WQH16289.1]
GT35 (1): SR882_04310 (GlgP) [WQH17133.1]
GT51 (3): SR882_08965 (MrcB) [WQH15884.1]; SR882_10955 (MtgA) [WQH16264.1]; SR882_02900 [WQH16865.1]
GT119 (2): SR882_02555 (RodA) [WQH16801.1]; SR882_09385 (FtsW) [WQH15966.1]
CE11 (1): SR882_09735 (LpxC) [WQH17444.1]
CBM48+GH13 (1): SR882_06970 (GlgB) [WQH15506.1]
CBM50 (3): SR882_00490 [WQH16408.1]; SR882_09670 [WQH16018.1]; SR882_02245 [WQH16744.1]